Organism: Chlamydomonas reinhardtii
Source: MapMan bin assignment (PLAZA 5.0)

Genes assigned to this bin (1):
- CHLRE_13g563200v5 (uncharacterized protein)

MapMan bin: Coenzyme metabolism > FMN/FAD biosynthesis > FMN hydrolase
Identifier: 7.10.10
Parent bin: Coenzyme metabolism > FMN/FAD biosynthesis
